choline biosynthesis I

Organism: Capsicum annuum
Source: CannuumCyc enzyme list, placed on PMN pathways by enzyme name (computationally predicted pathway/genome database)

Reactions in order:
1. H+ + L-serine => ethanolamine + CO2 (EC 4.1.1; RXN-5641)
   no enzyme is linked to this step in the database
2. ethanolamine + ATP => H+ + O-phosphoethanolamine + ADP (EC 2.7.1.82; ETHANOLAMINE-KINASE-RXN)
   enzyme: ethanolamine kinase, encoded by CA12g11710, CA00g54050, CA02g00550
3. S-adenosyl-L-methionine + O-phosphoethanolamine => H+ + S-adenosyl-L-homocysteine + N-methylethanolamine phosphate (EC 2.1.1.103; 2.1.1.103-RXN)
   enzyme: phosphoethanolamine N-methyltransferase, encoded by CA12g11540, CA02g09000, CA03g32710, CA06g17700, CA06g17710
4. S-adenosyl-L-methionine + N-methylethanolamine phosphate => H+ + N-dimethylethanolamine phosphate + S-adenosyl-L-homocysteine (EC 2.1.1.103; RXN-5642)
   no enzyme is linked to this step in the database
5. S-adenosyl-L-methionine + N-dimethylethanolamine phosphate => H+ + phosphocholine + S-adenosyl-L-homocysteine (EC 2.1.1.103; RXN-5643)
   no enzyme is linked to this step in the database
6. phosphocholine + H2O => choline + phosphate (EC 3.1.3.75; RXN-5647; location: periplasm (sensu Gram-negative Bacteria))
   enzyme: phosphocholine phosphatase, encoded by CA00g41110, CA06g16310, CA09g01760, CA09g01800

Genes (12): CA12g11710, CA00g54050, CA02g00550, CA12g11540, CA02g09000, CA03g32710, CA06g17700, CA06g17710, CA00g41110, CA06g16310, CA09g01760, CA09g01800

Identifier: PWY-3385
Pathway class: Choline Biosynthesis
Part of: superpathway of choline biosynthesis
Linked pathways: phosphocholine -> choline biosynthesis III; choline -> glycine betaine biosynthesis III (plants)
Evidence in the reference record: computational
References: PMID 7748903

Summary (from the reference record of this pathway):
General information: Choline is a fundamental metabolite in plants because of its contribution to the synthesis of the membrane phospholipid phosphatidylcholine, which accounts for 40 to 60% of lipids in non-plastid plant membranes [PMID 12215503]. Choline is also a precursor for the formation of glycine betaine (glycine betaine biosynthesis III (plants)) in certain plants such as spinach, where this osmoprotectant is accumulated and confers also tolerance to salinity, drought, and other environmental stresses. In addition choline has been recognized as an essential nutrient for humans [PMID 11481443]. The choline biosynthetic pathway enables plants to decouple choline synthesis from lipid metabolism (Kennedy pathway - diacylglycerol and triacylglycerol biosynthesis) and provides them with the metabolic flexibility to adapt to environmental conditions where large and variable amounts of choline are beneficial for survival [PMID 11461929]. Pathway information: The first step in choline biosynthesis is the direct decarboxylation of serine to ethanolamine [PMID 11461929], which is catalyzed by a serine decarboxylase unique to plants [PMID 14634155]. Ethanolamine is widely recognized as the entrance compound to choline biosynthesis. The synthesis of choline from ethanolamine may take place at three parallel pathways, where three consecutive N-methylation steps are carried out either on free bases, phospho-bases, or phosphatidyl-bases [PMID 11481443]. Although choline biosynthesis accommodates different pathways in plants, most of them share the enzymatic step forming phosphoethanolamine. The N-methylation, catalyzed by the phosphoethanolamine N-methyltransferase (PEAMT), is considered to be the committing step exerting a major control over flux throughout the pathway. It has been demonstrated that the PEAMT of spinach catalyzes all three N-methylations necessary to yield phosphocholine. The confirmed intermediates of this pathway have been determined as monomethyl- and dimethylphosphoethanolamine [PMID 10799484]. However, Weretilnyk and coworkers [PMID 12228655] argued that the N-methylation of those three steps may be exercised by two different enzymes as they found a different behavior of the enzyme(s) in response to different light settings. The pathway displayed (methylation pathway) represents the main biosynthetic route as found in the chenopods family. The N-methylation may also occur species-specific on the free-base level or the phosphatidyl-base level as shown for soybean, castor bean and barley. Consequently, it has been assumed that the reactions embedded in the nucleotide and methylation pathways may be two characteristics of one overall phosphoaminoalcohol pathway for the formation of phosphatidylcholine in plants. The further metabolic fate of phosphocholine is also species-specific. Phosphocholine can either be directly dephosphorylated to release choline as observed in spinach [PMID 12232019] or incorporated into phosphatidylcholine with the subsequent release of choline, as in tobacco [PMID 10806254]. It has also been suggested that the hydrolization of sinapine yielding sinapic acid and cholin (sinapate ester biosynthesis) may contribute to the content of free choline in plants. The biosynthesis of choline appears to be regulated by a feedback response of phosphocholine inhibiting its own synthesis by decreasing N-methyltransferase (PEAMT) activities involved in the pathway [PMID 10799484]. Pre-growth of carrot and soybean suspension cells as well as Lemna paucicostata in choline enriched culture medium caused a significant decrease of methylated derivatives of phosphoethanolamine. In contrast, the activity of PEAMT was considerably increased when plants were exposed to salt stress [PMID 10799484] [PMID 12232019], which is consistent with the high demand for choline as osmoprotectant precursor in such plants.
